Pathway: Base excision repair - Rickettsia akari
KEGG pathway rak03410
Organism: Rickettsia akari (Prokaryotes > Bacteria > Alphaproteobacteria > Rickettsia)
Projected from a reference pathway through KEGG orthologs, so not all of it need apply to this organism.
Class: Genetic Information Processing > Replication and repair

Genes:
* A1C_05735: endonuclease III [K10773; EC 3.2.2.-, 4.2.99.18]
* A1C_02635: 3-methyladenine DNA glycosylase [K03652; EC 3.2.2.21]
* A1C_06550: N-terminus of bacteriophage-type DNA polymerase [K21929; EC 3.2.2.27]
* A1C_01880: exodeoxyribonuclease III [K01142; EC 3.1.11.2]
* A1C_05230: Exodeoxyribonuclease III [K01142; EC 3.1.11.2]
* A1C_03765: Single-stranded-DNA-specific exonuclease RecJ [K07462; EC 3.1.-.-]
* A1C_05595: DNA ligase [K01972; EC 6.5.1.2]
